# Bacterial secretion system - Tepidibacter hydrothermalis
KEGG pathway thyr03070
Organism: Tepidibacter hydrothermalis (Prokaryotes > Bacteria > Clostridia > Tepidibacter)
Derived from the reference map by orthology, which does not show that the pathway is active here.
Class: Environmental Information Processing > Membrane transport

Gram-negative bacteria secrete a wide range of proteins whose functions include biogenesis of organelles, such as pilli and flagella, nutrient acquisition, virulence, and efflux of drugs and other toxins. Six distinct secretion systems have been shown to mediate protein export through the inner and outer membranes of Gram-negative bacteria. These pathways are highly conserved throughout the Gram-negative bacterial species. In Gram-positive bacteria, secreted proteins are commonly translocated across the single membrane by the Sec pathway or the two-arginine (Tat) pathway.

Genes:
* secD (P4S50_12790): protein translocase subunit SecD [K03072]
* secF (P4S50_12785): protein translocase subunit SecF [K03074]
* secE (P4S50_19110): preprotein translocase subunit SecE [K03073]
* secG (P4S50_04130): preprotein translocase subunit SecG [K03075]
* secY (P4S50_19280): preprotein translocase subunit SecY [K03076]
* yajC (P4S50_12815): preprotein translocase subunit YajC [K03210]
* P4S50_18320: YidC/Oxa1 family membrane protein insertase [K03217]
* secA (P4S50_00140): preprotein translocase subunit SecA [K03070; EC 7.4.2.8]
* secA (P4S50_00165): preprotein translocase subunit SecA [K03070; EC 7.4.2.8]
* secA (P4S50_16860): preprotein translocase subunit SecA [K03070; EC 7.4.2.8]
* ftsY (P4S50_11305): signal recognition particle-docking protein FtsY [K03110]
* ffh (P4S50_11295): signal recognition particle protein [K03106; EC 3.6.5.4]
* P4S50_09280: twin-arginine translocase TatA/TatE family subunit [K03116]
* tatC (P4S50_09275): twin-arginine translocase subunit TatC [K03118]
* P4S50_01890: type IV secretory system conjugative DNA transfer family protein [K03205; EC 7.4.2.8]
